EMBL GEMs Lyngbya confervoides BDU141951: Histidine metabolism
Organism: Lyngbya confervoides BDU141951
14 reactions and 16 genes.
The model file names no subsystems; reactions are grouped by the subsystem or pathway that their identifiers have in BiGG, VMH, KEGG or MetaCyc, so a group may be only a fragment of its pathway.

1. Formimidoylglutamase (FGLU), EC 3.5.3.8
   H+ + H2O + N-Formimidoyl-L-glutamate → L-Glutamate + Formamide  (cytosol)

2. Histidinol-phosphate transaminase (HSTPT), EC 2.6.1.9
   L-Glutamate + 3-(Imidazol-4-yl)-2-oxopropyl phosphate → 2-Oxoglutarate + L-Histidinol phosphate  (cytosol)
   Genes: WP_039726543.1 or WP_084606671.1

3. Histidinol-phosphatase (HISTP), EC 3.1.3.15
   H2O + L-Histidinol phosphate → L-Histidinol + Phosphate  (cytosol)
   Genes: WP_084606842.1

4. Histidinol dehydrogenase (HISTD), EC 1.1.1.23
   H2O + L-Histidinol + 2 NAD+ → 3 H+ + L-Histidine + 2 NADH  (cytosol)
   Genes: WP_039722631.1 or WP_039725738.1 or WP_072041228.1

5. Histidase r (HISDr), EC 4.3.1.3
   L-Histidine → Ammonium + Urocanate  (cytosol)

6. Urocanase (URCN), EC 4.2.1.49
   H2O + Urocanate → 4-Imidazolone-5-propanoate  (cytosol)
   Genes: WP_039722488.1

7. N-Formyl-L-glutamate amidohydrolase (NFORGLUAH), EC 3.5.1.68
   H2O + N-Formyl-L-glutamate → Formate + L-Glutamate + 2 H+  (cytosol)
   Genes: WP_039723924.1

8. Phosphoribosylpyrophosphate synthetase (PRPPS), EC 2.7.6.1
   ATP + Alpha-D-Ribose 5-phosphate ⇌ AMP + H+ + 5-Phospho-alpha-D-ribose 1-diphosphate  (cytosol)
   Genes: WP_044151451.1

9. ATP phosphoribosyltransferase (ATPPRT), EC 2.4.2.17
   ATP + 5-Phospho-alpha-D-ribose 1-diphosphate → Diphosphate + 1-(5-Phosphoribosyl)-ATP  (cytosol)
   Genes: WP_039726677.1 or WP_063776094.1

10. Phosphoribosyl-ATP pyrophosphatase (PRATPP), EC 3.6.1.31
   H2O + 1-(5-Phosphoribosyl)-ATP → H+ + Diphosphate + 1-(5-Phosphoribosyl)-AMP  (cytosol)
   Genes: WP_084607121.1

11. Phosphoribosyl-AMP cyclohydrolase (PRAMPC), EC 3.5.4.19
   H2O + 1-(5-Phosphoribosyl)-AMP → 1-(5-Phosphoribosyl)-5-[(5-phosphoribosylamino)methylideneamino]imidazole-4-carboxamide  (cytosol)
   Genes: WP_084607121.1

12. 1-(5-phosphoribosyl)-5-[(5-phosphoribosylamino)methylideneamino)imidazole-4-carboxamide isomerase (PRMICI), EC 5.3.1.16
   1-(5-Phosphoribosyl)-5-[(5-phosphoribosylamino)methylideneamino]imidazole-4-carboxamide ⇌ 5-[(5-phospho-1-deoxyribulos-1-ylamino)methylideneamino]-1-(5-phosphoribosyl)imidazole-4-carboxamide  (cytosol)
   Genes: WP_039728511.1

13. Imidazole-glycerol-3-phosphate synthase (IG3PS), EC 4.1.3.-
   L-Glutamine + 5-[(5-phospho-1-deoxyribulos-1-ylamino)methylideneamino]-1-(5-phosphoribosyl)imidazole-4-carboxamide → 5-Amino-1-(5-Phospho-D-ribosyl)imidazole-4-carboxamide + D-erythro-1-(Imidazol-4-yl)glycerol 3-phosphate + L-Glutamate + H+  (cytosol)
   Genes: WP_039729025.1 or WP_039729118.1

14. Imidazoleglycerol-phosphate dehydratase (IGPDH), EC 4.2.1.19
   D-erythro-1-(Imidazol-4-yl)glycerol 3-phosphate → H2O + 3-(Imidazol-4-yl)-2-oxopropyl phosphate  (cytosol)
   Genes: WP_039725237.1

Genes: WP_039726677.1, WP_063776094.1, WP_039722631.1, WP_039725738.1, WP_072041228.1, WP_084606842.1, WP_039726543.1, WP_084606671.1, WP_039729025.1, WP_039729118.1, WP_039725237.1, WP_039723924.1, WP_084607121.1, WP_039728511.1, WP_044151451.1, WP_039722488.1